Organism: Cafeteria roenbergensis. Proteins placed by automatic annotation (unreviewed entries).

Sub-pathway: protein N(6)-(lipoyl)lysine from octanoyl-[acyl-carrier-protein]
Step 2 of 2: lipoyl synthase (EC 2.8.1.8). Genes: FNF29_02172 (A0A5A8CS53)
  [[Fe-S] cluster scaffold protein carrying a second [4Fe-4S](2+) cluster] + N(6)-octanoyl-L-lysyl-[protein] + 2 oxidized [2Fe-2S]-[ferredoxin] + 2 S-adenosyl-L-methionine + 4 H(+) = [[Fe-S] cluster scaffold protein] + N(6)-[(R)-dihydrolipoyl]-L-lysyl-[protein] + 4 Fe(3+) + 2 hydrogen sulfide + 2 5'-deoxyadenosine + 2 L-methionine + 2 reduced [2Fe-2S]-[ferredoxin] [RHEA:16585]

Not placed at a step:
Other members. Genes: FNF29_05858 (A0A5A8C944)

Pathway: protein lipoylation via endogenous pathway (protein modification) in Cafeteria roenbergensis.
